MapMan bin: Chromatin organisation > organelle machinery
Species: Citrus clementina
Database: MapMan bin assignment (PLAZA 5.0)
Identifier: 12.6
Parent bin: Chromatin organisation
Child terms with annotated genes: Chromatin organisation > organelle machinery > SWI-B chromatin-remodeling complexes (3); Chromatin organisation > organelle machinery > plastid nucleoid-associated activities (2)

Chromatin organisation > organelle machinery > SWI-B chromatin-remodeling complexes (3):
- LOC18035317 (uncharacterized LOC18035317)
- LOC18038809 (protein TRI1)
- LOC18044666 (upstream activation factor subunit UAF30)

Chromatin organisation > organelle machinery > plastid nucleoid-associated activities (2):
LOC18043457, LOC18045586
